Organism: Saccharum spontaneum
Source: MapMan bin assignment (PLAZA 5.0)

Genes assigned to this bin (4):
Sspon.03G0025500-1A, Sspon.03G0025500-2B, Sspon.03G0025500-3C, Sspon.03G0025500-4D

MapMan bin: Protein biosynthesis > organelle machinery > plastidial ribosome > large ribosomal subunit proteome > component psRPL31
Identifier: 17.7.2.1.26
Parent bin: Protein biosynthesis > organelle machinery > plastidial ribosome > large ribosomal subunit proteome
